# Nucleotide excision repair - Auritidibacter sp. NML130574
KEGG pathway aul03420
Organism: Auritidibacter sp. NML130574 (Prokaryotes > Bacteria > Actinomycetota > Auritidibacter)
Derived from the reference map by orthology, which does not show that the pathway is active here.
Only part of this genome's gene assignments is listed here.
Class: Genetic Information Processing > Replication and repair

Nucleotide excision repair (NER) is a mechanism to recognize and repair bulky DNA damage caused by compounds, environmental carcinogens, and exposure to UV-light. In humans hereditary defects in the NER pathway are linked to at least three diseases: xeroderma pigmentosum (XP), Cockayne syndrome (CS), and trichothiodystrophy (TTD). The repair of damaged DNA involves at least 30 polypeptides within two different sub-pathways of NER known as transcription-coupled repair (TCR-NER) and global genome repair (GGR-NER). TCR refers to the expedited repair of lesions located in the actively transcribed strand of genes by RNA polymerase II (RNAP II). In GGR-NER the first step of damage recognition involves XPC-hHR23B complex together with XPE complex (in prokaryotes, uvrAB complex). The following steps of GGR-NER and TCR-NER are similar.

Genes:
* ligA (DCC27_005865): NAD-dependent DNA ligase LigA [K01972; EC 6.5.1.2]
* DCC27_003220: DNA polymerase I [K02335; EC 2.7.7.7]
* DCC27_001145: ATP-dependent helicase [K03657; EC 5.6.2.4]
* DCC27_001160: ATP-dependent DNA helicase UvrD2 [K03657; EC 5.6.2.4]
* pcrA (DCC27_007025): DNA helicase PcrA [K03657; EC 5.6.2.4]
* uvrA (DCC27_003285): excinuclease ABC subunit A [K03701]
* uvrB (DCC27_003255): excinuclease ABC subunit B [K03702]
* uvrC (DCC27_003300): excinuclease ABC subunit C [K03703]
* mfd (DCC27_005950): transcription-repair coupling factor [K03723; EC 5.6.2.4]
* DCC27_007090: helicase [K10843; EC 5.6.2.4]
